AGORA2 Bacteroides cellulosilyticus ERR2221108: Alanine and aspartate metabolism
Organism: Bacteroides cellulosilyticus ERR2221108
9 reactions and 15 genes.

1. Alanine glyoxylate aminotransferase (irreversible) (AGTi), EC 2.6.1.44
   L-alanine + glyoxylate → Glycine + Pyruvate  (cytosol)
   Genes: unknown gene and ERR2221108.contigs.RAST.CDS.1869

2. Alanine dehydrogenase (EC 1.4.1.1) (ALAD_R)
   L-alanine + H2O + NAD+ ⇌ H+ + NADH + Ammonium + Pyruvate  (cytosol)
   Genes: ERR2221108.contigs.RAST.CDS.1402

3. Alanine Racemase (ALAR), EC 5.1.1.1
   L-alanine ⇌ D-alanine  (cytosol)
   Genes: ERR2221108.contigs.RAST.CDS.2269

4. D-alanine--D-alanine ligase (EC 6.3.2.4) (ALAALA)
   2 D-alanine + ATP → ADP + D-Alanyl-D-alanine + H+ + phosphate  (cytosol)

5. Argininosuccinate Synthase (ARGSS), EC 6.3.4.5
   L-aspartate + ATP + L-citrulline → AMP + N(omega)-(L-Arginino)succinate + H+ + Diphosphate  (cytosol)
   Genes: ERR2221108.contigs.RAST.CDS.1670

6. Argininosuccinate Lyase (ARGSL), EC 4.3.2.1
   N(omega)-(L-Arginino)succinate ⇌ L-arginine + Fumarate  (cytosol)
   Genes: ERR2221108.contigs.RAST.CDS.1634

7. Asparagine Synthase (Glutamine-Hydrolysing) (ASNS1), EC 6.3.5.4
   L-aspartate + ATP + L-glutamine + H2O → AMP + L-asparagine + L-glutamate + H+ + Diphosphate  (cytosol)
   Genes: ERR2221108.contigs.RAST.CDS.2929

8. Aspartate Transaminase (ASPTA), EC 2.6.1.1
   2-Oxoglutarate + L-aspartate ⇌ L-glutamate + Oxaloacetate  (cytosol)
   Genes: ERR2221108.contigs.RAST.CDS.293 or ERR2221108.contigs.RAST.CDS.198 or ERR2221108.contigs.RAST.CDS.452 or ERR2221108.contigs.RAST.CDS.894 or ERR2221108.contigs.RAST.CDS.837 or ERR2221108.contigs.RAST.CDS.679 or ERR2221108.contigs.RAST.CDS.1438 or ERR2221108.contigs.RAST.CDS.3554

9. asparagine synthetase (ASNS2), EC 6.3.1.1
   L-aspartate + ATP + Ammonium → AMP + L-asparagine + H+ + Diphosphate  (cytosol)
   Genes: ERR2221108.contigs.RAST.CDS.219

Genes: ERR2221108.contigs.RAST.CDS.1869, ERR2221108.contigs.RAST.CDS.1402, ERR2221108.contigs.RAST.CDS.2269, ERR2221108.contigs.RAST.CDS.1634, ERR2221108.contigs.RAST.CDS.1670, ERR2221108.contigs.RAST.CDS.2929, ERR2221108.contigs.RAST.CDS.219, ERR2221108.contigs.RAST.CDS.293, ERR2221108.contigs.RAST.CDS.198, ERR2221108.contigs.RAST.CDS.452, ERR2221108.contigs.RAST.CDS.894, ERR2221108.contigs.RAST.CDS.837, ERR2221108.contigs.RAST.CDS.679, ERR2221108.contigs.RAST.CDS.1438, ERR2221108.contigs.RAST.CDS.3554